Oxidative phosphorylation in Neorhizobium galegae bv. orientalis str. HAMBI 540

Class: Energy metabolism. Proteins placed by automatic annotation (unreviewed entries).

Member: cytochrome-c oxidase (EC 7.1.1.9). Genes: RG540_CH05620 (A0A068SKT0), RG540_CH24350 (A0A068SQL6), RG540_CH41350 (A0A068SVM2), RG540_PA15120 (A0A068T198)
  4 Fe(II)-[cytochrome c] + O2 + 8 H(+)(in) = 4 Fe(III)-[cytochrome c] + 2 H2O + 4 H(+)(out) [RHEA:11436]
Other members. Genes: RG540_CH41380 (A0A068SWX2)
